A KEGG organism pathway
Organism: Anoxybacillus flavithermus (Prokaryotes > Bacteria > Bacilli > Anoxybacillus)
Derived from the reference map by orthology, which does not show that the pathway is active here.

[Reaction sequence 1]
1) UDP-glucose => UDP-glucuronate. UDP-glucose + H2O + 2 NAD+ <=> UDP-glucuronate + 2 NADH + 2 H+ (R00286, EC 1.1.1.22). Catalysed by UDPglucose 6-dehydrogenase: Aflv_2095, Aflv_2667.
2) UDP-glucuronate <=> UDP-D-galacturonate (R01385, EC 5.1.3.6). Catalysed by UDP-glucuronate 4-epimerase: Aflv_0571.

[Further reactions]
* L-Ribulose 5-phosphate <=> D-Xylulose 5-phosphate (R05850, EC 5.1.3.4). Catalysed by L-ribulose-5-phosphate 4-epimerase: araD (Aflv_0529).
* D-Glucuronolactone <=> D-Glucarate. D-Glucuronolactone + NAD+ + 2 H2O <=> D-Glucarate + NADH + H+ (R02957, EC 1.2.1.3). Catalysed by aldehyde dehydrogenase (NAD+): Aflv_0271, dhaS (Aflv_1184).
* 2,5-Dioxopentanoate <=> 2-Oxoglutarate. 2,5-Dioxopentanoate + NADP+ + H2O <=> 2-Oxoglutarate + NADPH + H+ (R00264, EC 1.2.1.3). Catalysed by aldehyde dehydrogenase (NAD+): Aflv_0271, dhaS.

Name of this pathway: Ascorbate and aldarate metabolism - Anoxybacillus flavithermus
KEGG pathway afl00053
Class: Metabolism > Carbohydrate metabolism

[Modules complete in this genome]
* UDP-GlcA/GalA biosynthesis, UDP-Glc => UDP-GlcA => UDP-GalA (M00999)
